Achn248441 targets
Actinidia chinensis, PlantRegMap

Method: promoter scan with the factor's binding motif, no further support

Genes with the motif in their promoter (1197):
Achn000011, Achn000241, Achn000921, Achn001611, Achn002331, Achn002701, Achn003971, Achn004111, Achn004481, Achn004731, Achn004901, Achn005111, Achn005491, Achn005631, Achn005731, Achn005841, Achn005961, Achn006201, Achn006301, Achn006371, Achn007481, Achn007581, Achn008291, Achn008401, Achn009111,
Achn010061, Achn011111, Achn011131, Achn011791, Achn012081, Achn013081, Achn013171, Achn014121, Achn014291, Achn014651, Achn014671, Achn014681, Achn014781, Achn014821, Achn015601, Achn015671, Achn016171, Achn016551, Achn016601, Achn016651, Achn017011, Achn017141, Achn017321, Achn017531, Achn017571,
Achn017831, Achn017891, Achn018101, Achn018191, Achn018441, Achn018951, Achn018971, Achn019001, Achn019121, Achn019291, Achn019431, Achn019581, Achn020021, Achn020571, Achn020901, Achn021561, Achn022661, Achn022921, Achn023471, Achn023511, Achn023681, Achn023781, Achn023851, Achn023861, Achn023981,
Achn024411, Achn024941, Achn025341, Achn025881, Achn026451, Achn026681, Achn026731, Achn026971, Achn027441, Achn027501, Achn027591, Achn027601, Achn028161, Achn028731, Achn029291, Achn029741, Achn030971, Achn031001, Achn031161, Achn031621, Achn031731, Achn032051, Achn032131, Achn032151, Achn032251,
Achn032291, Achn032991, Achn033051, Achn033601, Achn033621, Achn033791, Achn033881, Achn033911, Achn033961, Achn034151, Achn034251, Achn034371, Achn034531, Achn034631, Achn034651, Achn034901, Achn035041, Achn035451, Achn035541, Achn035551, Achn036561, Achn036581, Achn037071, Achn037331, Achn038111,
Achn038321, Achn040301, Achn041231, Achn041531, Achn041901, Achn042141, Achn042601, Achn042871, Achn043101, Achn043251, Achn043651, Achn043891, Achn043931, Achn044631, Achn045081, Achn045141, Achn045281, Achn045491, Achn046081, Achn046701, Achn046811, Achn046851, Achn046861, Achn047541, Achn048031,
Achn048101, Achn048211, Achn048451, Achn048541, Achn048971, Achn049341, Achn050311, Achn050751, Achn051551, Achn051851, Achn051901, Achn052011, Achn052751, Achn052881, Achn053061, Achn053251, Achn053521, Achn053561, Achn053821, Achn053831, Achn054061, Achn054311, Achn054721, Achn054991, Achn055041,
Achn055331, Achn055391, Achn055411, Achn055481, Achn055831, Achn055951, Achn056661, Achn057241, Achn057291, Achn057561, Achn057851, Achn057931, Achn058341, Achn058791, Achn058881, Achn059941, Achn060081, Achn060881, Achn061091, Achn061461, Achn061501, Achn062291, Achn063091, Achn063211, Achn063291,
Achn063361, Achn063761, Achn063911, Achn064031, Achn064481, Achn064551, Achn065591, Achn065601, Achn066571, Achn066601, Achn066721, Achn066901, Achn067441, Achn067581, Achn067701, Achn067711, Achn067891, Achn068441, Achn069561, Achn069871, Achn070401, Achn070411, Achn070631, Achn070921, Achn071621,
Achn071631, Achn071691, Achn071781, Achn072821, Achn073101, Achn073891, Achn074431, Achn074501, Achn074721, Achn075251, Achn075641, Achn076121, Achn076891, Achn078211, Achn078291, Achn078661, Achn079021, Achn079091, Achn079771, Achn080221, Achn080621, Achn080751, Achn081151, Achn081591, Achn081931,
Achn081991, Achn082021, Achn082081, Achn082351, Achn082381, Achn083461, Achn083871, Achn084051, Achn084131, Achn084501, Achn084651, Achn084771, Achn085151, Achn085741, Achn086151, Achn086681, Achn087041, Achn087471, Achn087661, Achn088001, Achn089101, Achn089491, Achn090041, Achn090501, Achn092131,
Achn092281, Achn092741, Achn093191, Achn093211, Achn093711, Achn094321, Achn094481, Achn094521, Achn094571, Achn095041, Achn095531, Achn095631, Achn095851, Achn096041, Achn096401, Achn096981, Achn097221, Achn097371, Achn097541, Achn098001, Achn098881, Achn098891, Achn099831, Achn101331, Achn101811,
Achn102031, Achn102251, Achn102681, Achn103281, Achn103641, Achn103941, Achn103961, Achn104071, Achn104531, Achn104651, Achn105121, Achn105391, Achn105551, Achn106201, Achn106371, Achn106411, Achn106551, Achn106581, Achn108191, Achn108231, Achn109321, Achn109791, Achn110101, Achn110111, Achn110131,
Achn110191, Achn110341, Achn110411, Achn111351, Achn111941, Achn112101, Achn112301, Achn112601, Achn112611, Achn112731, Achn112941, Achn113891, Achn114171, Achn114391, Achn115851, Achn115961, Achn116301, Achn116341, Achn116451, Achn116891, Achn117771, Achn117831, Achn118391, Achn118421, Achn118761,
Achn119151, Achn119441, Achn119551, Achn119841, Achn119961, Achn121281, Achn121351, Achn121671, Achn121781, Achn122281, Achn122891, Achn123121, Achn123221, Achn124011, Achn124021, Achn124281, Achn124871, Achn125221, Achn125331, Achn125511, Achn125711, Achn125821, Achn125911, Achn126211, Achn126591,
Achn126701, Achn126771, Achn126781, Achn126831, Achn126861, Achn127001, Achn127111, Achn128081, Achn128361, Achn128501, Achn128521, Achn128951, Achn128991, Achn129051, Achn129071, Achn129731, Achn129881, Achn129941, Achn130151, Achn130321, Achn130731, Achn130931, Achn131551, Achn132091, Achn132241,
Achn132291, Achn132331, Achn132411, Achn132831, Achn134961, Achn135081, Achn135901, Achn136091, Achn136411, Achn137081, Achn137161, Achn137261, Achn137751, Achn137971, Achn138041, Achn138531, Achn138731, Achn138931, Achn139161, Achn139181, Achn139761, Achn140261, Achn140401, Achn140871, Achn141041,
Achn142231, Achn142641, Achn142691, Achn143681, Achn144281, Achn145271, Achn145851, Achn146151, Achn146321, Achn146441, Achn146541, Achn146571, Achn147461, Achn147611, Achn147921, Achn148191, Achn148771, Achn148791, Achn148931, Achn149001, Achn149251, Achn149581, Achn149671, Achn149691, Achn149781,
Achn149951, Achn149991, Achn150241, Achn150251, Achn150471, Achn150531, Achn150711, Achn150721, Achn150821, Achn151341, Achn151771, Achn152861, Achn152901, Achn153051, Achn153151, Achn153161, Achn154381, Achn154681, Achn155361, Achn155821, Achn155941, Achn156031, Achn156261, Achn156281, Achn156471,
Achn156541, Achn156731, Achn156881, Achn156981, Achn157351, Achn157401, Achn157871, Achn158591, Achn159451, Achn159911, Achn159931, Achn160101, Achn160171, Achn160331, Achn160691, Achn161121, Achn161171, Achn161671, Achn162021, Achn162091, Achn162411, Achn162431, Achn163121, Achn163271, Achn163431,
Achn164021, Achn164391, Achn164651, Achn164951, Achn165011, Achn165151, Achn165291, Achn166121, Achn166321, Achn166631, Achn167461, Achn167801, Achn167811, Achn167981, Achn168101, Achn168381, Achn168971, Achn169011, Achn169301, Achn169341, Achn169441, Achn169821, Achn169901, Achn170461, Achn170671,
Achn170971, Achn171251, Achn171261, Achn171581, Achn173151, Achn173571, Achn173701, Achn173941, Achn174311, Achn174501, Achn174871, Achn175101, Achn176601, Achn176991, Achn177521, Achn177831, Achn178081, Achn178431, Achn178781, Achn179301, Achn179391, Achn179701, Achn179921, Achn180371, Achn180981,
Achn182131, Achn183691, Achn183791, Achn183991, Achn184181, Achn184321, Achn184421, Achn184521, Achn185431, Achn186291, Achn186691, Achn188341, Achn188411, Achn188591, Achn188631, Achn189041, Achn189771, Achn189861, Achn190171, Achn190231, Achn190291, Achn190621, Achn190631, Achn190831, Achn191011,
Achn191571, Achn191751, Achn191911, Achn191941, Achn192171, Achn192461, Achn193461, Achn193481, Achn193661, Achn193781, Achn193791, Achn193801, Achn193811, Achn193931, Achn194221, Achn194231, Achn194821, Achn195421, Achn195621, Achn195641, Achn195651, Achn195831, Achn196031, Achn196141, Achn196371,
Achn196971, Achn197251, Achn197261, Achn197611, Achn197681, Achn198341, Achn198431, Achn198441, Achn198461, Achn199311, Achn199671, Achn200041, Achn200451, Achn200931, Achn201311, Achn201741, Achn202441, Achn202571, Achn202701, Achn203361, Achn203851, Achn204011, Achn204051, Achn204231, Achn204321,
Achn204811, Achn205041, Achn205231, Achn205641, Achn205651, Achn205681, Achn206491, Achn206621, Achn207101, Achn207121, Achn208141, Achn209021, Achn209441, Achn209641, Achn209951, Achn210351, Achn210851, Achn210931, Achn211651, Achn211951, Achn212041, Achn212221, Achn212721, Achn212761, Achn213251,
Achn213491, Achn213521, Achn213711, Achn213841, Achn214501, Achn215011, Achn215031, Achn215571, Achn215631, Achn215831, Achn216041, Achn216361, Achn217251, Achn217301, Achn217411, Achn217911, Achn218061, Achn218731, Achn218751, Achn218831, Achn219511, Achn220061, Achn220321, Achn220511, Achn220891,
Achn221311, Achn221441, Achn221561, Achn221951, Achn222291, Achn222371, Achn222781, Achn222881, Achn223211, Achn223661, Achn224021, Achn224251, Achn224501, Achn224861, Achn225441, Achn225601, Achn226231, Achn226241, Achn226291, Achn226431, Achn226501, Achn227101, Achn228021, Achn228541, Achn228611,
Achn228771, Achn229181, Achn229411, Achn229811, Achn229981, Achn230321, Achn231521, Achn231961, Achn231981, Achn232241, Achn232611, Achn233421, Achn234071, Achn234241, Achn234801, Achn235821, Achn236351, Achn237461, Achn237571, Achn238111, Achn238221, Achn238741, Achn239061, Achn239851, Achn240311,
Achn240441, Achn240841, Achn240901, Achn240911, Achn241081, Achn241231, Achn241641, Achn241661, Achn241731, Achn242131, Achn242211, Achn242941, Achn244271, Achn244331, Achn246911, Achn247231, Achn247421, Achn247691, Achn248121, Achn248211, Achn248651, Achn248741, Achn249161, Achn249691, Achn250681,
Achn251221, Achn251241, Achn251281, Achn251391, Achn253081, Achn253151, Achn253241, Achn253261, Achn253811, Achn254311, Achn255101, Achn255181, Achn255391, Achn256491, Achn256711, Achn256791, Achn256851, Achn257791, Achn257891, Achn258091, Achn258231, Achn258701, Achn259391, Achn259801, Achn259941,
Achn260491, Achn261181, Achn261191, Achn261201, Achn261231, Achn261491, Achn261851, Achn262031, Achn262441, Achn262451, Achn262891, Achn263151, Achn263481, Achn264051, Achn264101, Achn264381, Achn264601, Achn264721, Achn265581, Achn265721, Achn266671, Achn266791, Achn267401, Achn268261, Achn268401,
Achn268491, Achn268681, Achn268931, Achn269241, Achn269321, Achn269901, Achn270371, Achn271451, Achn271721, Achn271781, Achn271931, Achn272081, Achn272251, Achn272811, Achn272831, Achn273161, Achn273461, Achn273491, Achn274121, Achn274471, Achn275161, Achn275991, Achn276621, Achn276741, Achn277161,
Achn277411, Achn277701, Achn278381, Achn278631, Achn278841, Achn278861, Achn278881, Achn279441, Achn279661, Achn279861, Achn279881, Achn280131, Achn280201, Achn280341, Achn281181, Achn281271, Achn281341, Achn281401, Achn281411, Achn281471, Achn282021, Achn282031, Achn282091, Achn282541, Achn282811,
Achn284151, Achn284761, Achn284911, Achn284971, Achn285591, Achn285641, Achn286041, Achn287511, Achn287521, Achn287851, Achn288071, Achn288171, Achn288561, Achn288611, Achn288901, Achn289251, Achn289261, Achn289451, Achn289491, Achn290191, Achn290551, Achn291591, Achn291691, Achn292091, Achn292211,
Achn292851, Achn293771, Achn293981, Achn294561, Achn294711, Achn294771, Achn294851, Achn294881, Achn294921, Achn295161, Achn295321, Achn295401, Achn295681, Achn296061, Achn296461, Achn297261, Achn297541, Achn297601, Achn297991, Achn298001, Achn298961, Achn299141, Achn299821, Achn300261, Achn300811,
Achn300871, Achn301381, Achn301721, Achn301761, Achn302451, Achn303021, Achn303131, Achn303711, Achn304291, Achn304681, Achn305531, Achn305551, Achn305581, Achn305661, Achn306521, Achn306641, Achn307341, Achn307371, Achn307911, Achn308521, Achn309361, Achn309511, Achn309551, Achn309851, Achn310021,
Achn310311, Achn310401, Achn310521, Achn310681, Achn311231, Achn311461, Achn311571, Achn312271, Achn312401, Achn312541, Achn312981, Achn313811, Achn313951, Achn314061, Achn314451, Achn314481, Achn314691, Achn314991, Achn315191, Achn315631, Achn315851, Achn316211, Achn316291, Achn316791, Achn316981,
Achn317431, Achn317451, Achn317741, Achn318301, Achn318931, Achn318951, Achn319481, Achn319831, Achn319921, Achn320191, Achn320911, Achn321001, Achn321091, Achn321111, Achn321151, Achn321181, Achn321861, Achn321891, Achn322171, Achn323041, Achn323841, Achn324081, Achn324831, Achn325391, Achn325781,
Achn326031, Achn326941, Achn327111, Achn327681, Achn328011, Achn328741, Achn329021, Achn329131, Achn329171, Achn329321, Achn330191, Achn330361, Achn330701, Achn330961, Achn331031, Achn331161, Achn331291, Achn332401, Achn333561, Achn334511, Achn334531, Achn334591, Achn334621, Achn335301, Achn335311,
Achn335331, Achn335401, Achn336411, Achn336641, Achn336651, Achn336791, Achn337131, Achn337751, Achn337801, Achn337821, Achn337991, Achn338021, Achn338151, Achn338321, Achn338531, Achn338601, Achn338761, Achn339151, Achn339401, Achn339421, Achn339771, Achn339811, Achn340031, Achn340161, Achn340301,
Achn340311, Achn340581, Achn340721, Achn340821, Achn340961, Achn341191, Achn341461, Achn343231, Achn344251, Achn344551, Achn345651, Achn345991, Achn346301, Achn346481, Achn346521, Achn346811, Achn347291, Achn347381, Achn347691, Achn348261, Achn348341, Achn348721, Achn349361, Achn349711, Achn350701,
Achn351081, Achn351251, Achn351601, Achn351981, Achn352021, Achn352081, Achn352411, Achn352601, Achn353041, Achn353451, Achn353601, Achn353871, Achn354281, Achn354371, Achn354511, Achn354541, Achn354551, Achn355231, Achn355421, Achn355501, Achn355531, Achn355951, Achn356161, Achn356371, Achn356481,
Achn356741, Achn357091, Achn357101, Achn357151, Achn357771, Achn358111, Achn358411, Achn358531, Achn358721, Achn358931, Achn359531, Achn360251, Achn360791, Achn360831, Achn360911, Achn360961, Achn361201, Achn361431, Achn361771, Achn362201, Achn362471, Achn362601, Achn362771, Achn362851, Achn363251,
Achn363431, Achn363641, Achn363681, Achn364101, Achn364271, Achn364611, Achn364691, Achn364901, Achn365031, Achn366111, Achn366151, Achn366161, Achn366371, Achn366671, Achn367501, Achn367541, Achn367791, Achn368401, Achn368441, Achn368861, Achn369761, Achn370061, Achn370211, Achn370231, Achn370371,
Achn370671, Achn371711, Achn371761, Achn371971, Achn372321, Achn372381, Achn372461, Achn372731, Achn372791, Achn372801, Achn372871, Achn373241, Achn373541, Achn373611, Achn373891, Achn373901, Achn373911, Achn374161, Achn374521, Achn374651, Achn374941, Achn375401, Achn375621, Achn375901, Achn376121,
Achn376401, Achn376571, Achn376721, Achn376821, Achn376951, Achn377601, Achn378231, Achn378261, Achn379161, Achn379231, Achn379341, Achn379541, Achn379941, Achn380061, Achn380661, Achn380921, Achn381181, Achn382101, Achn382601, Achn382931, Achn383321, Achn383331, Achn383501, Achn383921, Achn384721,
Achn385151, Achn385571, Achn385651, Achn385721, Achn385761, Achn386491, Achn386801, Achn387071, Achn387091, Achn387291, Achn387371, Achn387691, Achn388641, Achn388711, Achn389251, Achn389661, Achn389911, Achn390201, Achn390331, Achn390381, Achn390571, Achn390861
